Organism: Puccinia striiformis. Proteins placed by automatic annotation (unreviewed entries).

Sub-pathway: L-glutamate from 2-oxoglutarate and L-glutamine (NAD(+) route)
Step 1 of 1: glutamate synthase (NADH) (EC 1.4.1.14). Genes: PSTT_03207 (A0A2S4VX55), PSHT_05081 (A0A2S4WBA1)
  2 L-glutamate + NAD(+) = L-glutamine + 2-oxoglutarate + NADH + H(+) [RHEA:13753]

Pathway: L-glutamate biosynthesis via GLT pathway (amino-acid biosynthesis) in Puccinia striiformis.
